One subsystem of EMBL GEMs Maricaulis salignorans DSM 16077, a genome-scale metabolic model of Maricaulis salignorans DSM 16077: 6 reactions and 7 genes.
The model file names no subsystems; reactions are grouped by the subsystem or pathway that their identifiers have in BiGG, VMH, KEGG or MetaCyc, so a group may be only a fragment of its pathway.

- Isocitrate -> Glyoxylate + Succinate in the cytosol. Isocitrate lyase (EC 4.1.3.1), encoded by WP_091771742.1.
- Acetyl-CoA + Glyoxylate + H2O -> CoA + H+ + L-Malate in the cytosol. Malate synthase (EC 2.3.3.9), encoded by WP_091771724.1.
- L-Malate + NADP+ -> CO2 + NADPH + Pyruvate in the cytosol. Malic enzyme (NADP) (EC 1.1.1.40), encoded by WP_091769068.1.
- H2O + Diphosphate -> H+ + 2 Phosphate in the cytosol. Inorganic diphosphatase (EC 3.6.1.1), encoded by WP_091767696.1 or WP_091771800.1 or WP_091771816.1.
- H2O + Inorganic triphosphate -> H+ + Phosphate + Diphosphate in the cytosol. Inorganic triphosphatase (EC 3.6.1.25), encoded by WP_091767696.1 or WP_091771816.1.
- ATP + Oxaloacetate -> ADP + CO2 + Phosphoenolpyruvate in the cytosol. Phosphoenolpyruvate carboxykinase (EC 4.1.1.49), encoded by WP_091771500.1.

Genes: WP_091771742.1, WP_091771724.1, WP_091769068.1, WP_091767696.1, WP_091771800.1, WP_091771816.1, WP_091771500.1

Subsystem: Anaplerotic Reactions